Organism: Cucumis sativus L.
Source: MapMan bin assignment (PLAZA 5.0)

Genes assigned to this bin (3):
- CsaV3_4G002550
- CsaV3_4G006840
- CsaV3_4G037270

MapMan bin: External stimuli response > symbiont > symbiosis signalling pathway > transcription factor (NIN)
Identifier: 26.10.1.8
Parent bin: External stimuli response > symbiont > symbiosis signalling pathway
